Ligand: bmp5
Organism: Xenopus tropicalis

Receptors in cell-cell communication lists:
1. hjv: listed by ConnectomeDB2025; inferred from the human pair; PMID 23029472
2. rgma: listed by ConnectomeDB2025; inferred from the human pair; PMID 23029472
3. rgmb: listed by ConnectomeDB2025; inferred from the human pair; PMID 23029472